A KEGG organism pathway
Organism: Vibrio tarriae (Prokaryotes > Bacteria > other Gammaproteobacteria > Vibrio)
Projected from a reference pathway through KEGG orthologs, so not all of it need apply to this organism.

## Reactions
- Succinate semialdehyde => Succinate. Succinate semialdehyde + NAD+ + H2O <=> Succinate + NADH + H+ (R00713, EC 1.2.1.16). Catalysed by succinate-semialdehyde dehydrogenase / glutarate-semialdehyde dehydrogenase: gabD (CEQ48_10340).
- Succinate semialdehyde => Succinate. Succinate semialdehyde + NADP+ + H2O <=> Succinate + NADPH + H+ (R00714, EC 1.2.1.16, 1.2.1.79). Catalysed by succinate-semialdehyde dehydrogenase / glutarate-semialdehyde dehydrogenase: gabD.
- L-Glutamate <=> Ammonia + 2-Oxoglutarate. L-Glutamate + NAD+ + H2O <=> 2-Oxoglutarate + Ammonia + NADH + H+ (R00243, EC 1.4.1.2). Catalysed by glutamate dehydrogenase: CEQ48_11560.
- L-Glutamate <=> Ammonia + 2-Oxoglutarate. L-Glutamate + NADP+ + H2O <=> 2-Oxoglutarate + Ammonia + NADPH + H+ (R00248, EC 1.4.1.13, 1.4.1.4). Catalysed by glutamate dehydrogenase (NADP+): CEQ48_10700; glutamate synthase (NADPH) large chain: CEQ48_07145, CEQ48_07155; glutamate synthase (NADPH) small chain: CEQ48_07140, gltD (CEQ48_07150).
- L-Glutamine + 2-Oxoglutarate => L-Glutamate. 2 L-Glutamate + NADP+ <=> L-Glutamine + 2-Oxoglutarate + NADPH + H+ (R00114, EC 1.4.1.13). Catalysed by glutamate synthase (NADPH) large chain: CEQ48_07145, CEQ48_07155; glutamate synthase (NADPH) small chain: CEQ48_07140, gltD.
- L-Glutamate => L-Glutamine. ATP + L-Glutamate + Ammonia <=> ADP + Orthophosphate + L-Glutamine (R00253, EC 6.3.1.2). Catalysed by glutamine synthetase: glnA (CEQ48_19600).
- L-Glutamine => Ammonia + L-Glutamate. L-Glutamine + H2O <=> L-Glutamate + Ammonia (R00256, EC 3.5.1.2, 6.3.5.5). Catalysed by glutaminase: CEQ48_16545; carbamoyl-phosphate synthase large subunit: carB (CEQ48_07085); carbamoyl-phosphate synthase small subunit: CEQ48_07080.
- L-Glutamine => Carbamoyl phosphate. 2 ATP + L-Glutamine + HCO3- + H2O <=> 2 ADP + Orthophosphate + L-Glutamate + Carbamoyl phosphate (R00575, EC 6.3.5.5). Catalysed by carbamoyl-phosphate synthase large subunit: carB; carbamoyl-phosphate synthase small subunit: CEQ48_07080.
- L-Glutamine => D-Glucosamine 6-phosphate. L-Glutamine + D-Fructose 6-phosphate <=> L-Glutamate + D-Glucosamine 6-phosphate (R00768, EC 2.6.1.16). Catalysed by glutamine---fructose-6-phosphate transaminase (isomerizing): glmS (CEQ48_16380).
- L-Glutamine => 5-Phosphoribosylamine. 5-Phosphoribosylamine + Diphosphate + L-Glutamate <=> L-Glutamine + 5-Phospho-alpha-D-ribose 1-diphosphate + H2O (R01072, EC 2.4.2.14). Catalysed by amidophosphoribosyltransferase: CEQ48_13890.
- (S)-1-Pyrroline-5-carboxylate <=> L-Glutamate. (S)-1-Pyrroline-5-carboxylate + NAD+ + 2 H2O <=> L-Glutamate + NADH + H+ (R00707, EC 1.2.1.88). Catalysed by RHH-type transcriptional regulator, proline utilization regulon repressor / proline dehydrogenase / delta 1-pyrroline-5-carboxylate dehydrogenase: CEQ48_03090.
- (S)-1-Pyrroline-5-carboxylate <=> L-Glutamate. (S)-1-Pyrroline-5-carboxylate + NADP+ + 2 H2O <=> L-Glutamate + NADPH + H+ (R00708, EC 1.2.1.88). Catalysed by RHH-type transcriptional regulator, proline utilization regulon repressor / proline dehydrogenase / delta 1-pyrroline-5-carboxylate dehydrogenase: CEQ48_03090.
- L-Alanine <=> Pyruvate. L-Alanine + 2-Oxoglutarate <=> Pyruvate + L-Glutamate (R00258, EC 2.6.1.2). Catalysed by alanine-synthesizing transaminase: CEQ48_09095.
- Pyruvate => L-Alanine. L-Alanine + NAD+ + H2O <=> Pyruvate + Ammonia + NADH + H+ (R00396, EC 1.4.1.1). Catalysed by alanine dehydrogenase: ald (CEQ48_09510).
- L-Alanine => Pyruvate. L-Alanine + Glyoxylate <=> Pyruvate + Glycine (R00369, EC 2.6.1.44). Catalysed by alanine-glyoxylate transaminase / serine-glyoxylate transaminase / serine-pyruvate transaminase: CEQ48_16990.
- L-Aspartate <=> Oxaloacetate. L-Aspartate + 2-Oxoglutarate <=> Oxaloacetate + L-Glutamate (R00355, EC 2.6.1.1). Catalysed by aspartate aminotransferase: CEQ48_05205.
- L-Aspartate => Oxaloacetate. L-Aspartate + H2O + Oxygen <=> Oxaloacetate + Ammonia + Hydrogen peroxide (R00357, EC 1.4.3.16). Catalysed by L-aspartate oxidase: CEQ48_06695.
- L-Asparagine => L-Aspartate. L-Asparagine + H2O <=> L-Aspartate + Ammonia (R00485, EC 3.5.1.1). Catalysed by L-asparaginase: CEQ48_09010; L-asparaginase / beta-aspartyl-peptidase: CEQ48_06000.
- L-Aspartate => Fumarate. L-Aspartate <=> Fumarate + Ammonia (R00490, EC 4.3.1.1). Catalysed by aspartate ammonia-lyase: aspA (CEQ48_05555).
- L-Aspartate <=> L-Asparagine. ATP + L-Aspartate + L-Glutamine + H2O <=> AMP + Diphosphate + L-Asparagine + L-Glutamate (R00578, EC 6.3.5.4). Catalysed by asparagine synthase (glutamine-hydrolysing): asnB (CEQ48_13950).
- L-Aspartate => N6-(1,2-Dicarboxyethyl)-AMP. GTP + IMP + L-Aspartate <=> GDP + Orthophosphate + N6-(1,2-Dicarboxyethyl)-AMP (R01135, EC 6.3.4.4). Catalysed by adenylosuccinate synthase: CEQ48_06005.
- N6-(1,2-Dicarboxyethyl)-AMP => Fumarate. N6-(1,2-Dicarboxyethyl)-AMP <=> Fumarate + AMP (R01083, EC 4.3.2.2). Catalysed by adenylosuccinate lyase: CEQ48_13130.
- L-Aspartate => N-Carbamoyl-L-aspartate. Carbamoyl phosphate + L-Aspartate <=> Orthophosphate + N-Carbamoyl-L-aspartate (R01397, EC 2.1.3.2). Catalysed by aspartate carbamoyltransferase catalytic subunit: pyrB (CEQ48_06455); aspartate carbamoyltransferase regulatory subunit: CEQ48_06450.
- L-Aspartate => N-(L-Arginino)succinate. ATP + L-Citrulline + L-Aspartate <=> AMP + Diphosphate + N-(L-Arginino)succinate (R01954, EC 6.3.4.5). Catalysed by argininosuccinate synthase: CEQ48_05805.
- N-(L-Arginino)succinate => Fumarate. N-(L-Arginino)succinate <=> Fumarate + L-Arginine (R01086, EC 4.3.2.1). Catalysed by argininosuccinate lyase: argH (CEQ48_05815).

## Compounds on the reference map, across all species
Ammonia; Pyruvate; L-Glutamate; 2-Oxoglutarate; Oxaloacetate; L-Alanine; Succinate; L-Aspartate; L-Glutamine; Fumarate; L-Asparagine; Citrate; Carbamoyl phosphate; Succinate semialdehyde; 4-Aminobutanoate; D-Glucosamine 6-phosphate; D-Aspartate; N-Carbamoyl-L-aspartate; 2-Oxoglutaramate; N-Acetyl-L-aspartate; 2-Oxosuccinamate; 5-Phosphoribosylamine; N-(L-Arginino)succinate; N6-(1,2-Dicarboxyethyl)-AMP; (S)-1-Pyrroline-5-carboxylate; N-Acetylaspartylglutamate; beta-Citryl-L-glutamate; N-Acetylaspartylglutamylglutamate

The pathway described above: Alanine, aspartate and glutamate metabolism - Vibrio tarriae
KEGG pathway vti00250
Class: Metabolism > Amino acid metabolism

## Related pathways
- Glycolysis / Gluconeogenesis; Citrate cycle (TCA cycle); Arginine biosynthesis; Purine metabolism; Pyrimidine metabolism; Glycine, serine and threonine metabolism; Monobactam biosynthesis; Lysine biosynthesis; Arginine and proline metabolism; Histidine metabolism; beta-Alanine metabolism; Cyanoamino acid metabolism; D-Amino acid metabolism; Glutathione metabolism; Amino sugar and nucleotide sugar metabolism; Pyruvate metabolism; Glyoxylate and dicarboxylate metabolism; Butanoate metabolism; C5-Branched dibasic acid metabolism; Nicotinate and nicotinamide metabolism; Pantothenate and CoA biosynthesis; Porphyrin metabolism; Nitrogen metabolism
